Organism: Spirodela polyrhiza
Source: MapMan bin assignment (MapMan store resource 545)

Sensing and signalling (3):
spipo2g0093400, spipo6g0031800, spipo9g0066300

Heat (6):
spipo14g0017000, spipo17g0001000, spipo1g0011500, spipo28g0011200, spipo2g0089200, spipo5g0066000

Cold (8):
spipo0g0014800, spipo0g0129300, spipo0g0183300, spipo1g0065200, spipo4g0062100, spipo4g0114200, spipo8g0025400, spipo9g0041000

MapMan bin: External stimuli response > temperature
Identifier: 26.4
Parent bin: External stimuli response
Child terms with annotated genes: External stimuli response > temperature > sensing and signalling (3); External stimuli response > temperature > heat response (6); External stimuli response > temperature > cold response (8)
